AMP biosynthesis via de novo pathway in Corynebacterium auriscanis

Class: Purine metabolism. Proteins placed by automatic annotation (unreviewed entries).

Sub-pathway: AMP from IMP
Step 2 of 2: adenylosuccinate lyase (EC 4.3.2.2). Genes: MA47_06325 (A0A0A2DNW3)
  (2S)-2-[5-amino-1-(5-phospho-beta-D-ribosyl)imidazole-4-carboxamido]succinate = 5-amino-1-(5-phospho-beta-D-ribosyl)imidazole-4-carboxamide + fumarate [RHEA:23920]
  N(6)-(1,2-dicarboxyethyl)-AMP = fumarate + AMP [RHEA:16853]
